Organism: Mus musculus
Source: Rat Genome Database disease ontology annotations
Evidence codes: ISO sequence orthology

Genes annotated directly (1):
- Ndufaf1 (NADH:ubiquinone oxidoreductase complex assembly factor 1): ISO from OMIM; ISO from ClinVar PMID:17557076

Disease: nuclear type mitochondrial complex I deficiency 11
A nuclear type mitochondrial complex I deficiency that has material basis in homozygous or compound heterozygous mutation in the NDUFAF1 gene on chromosome 15q15.1.
Identifier: DOID:0112089
Synonyms: MC1DN11; NDUFAF1-related condition
Parent terms: is a autosomal recessive disease; is a nuclear type mitochondrial complex I deficiency
